LPS lipid A biosynthesis in Marinomonas posidonica IVIA-Po-181

Class: Bacterial outer membrane biogenesis. Proteins placed by automatic annotation (unreviewed entries).

Member: UDP-N-acetylglucosamine diphosphorylase (EC 2.7.7.23); glucosamine-1-phosphate N-acetyltransferase (EC 2.3.1.157). Genes: glmU (Mar181_0441, F6CZ49)
  N-acetyl-alpha-D-glucosamine 1-phosphate + UTP + H(+) = UDP-N-acetyl-alpha-D-glucosamine + diphosphate [RHEA:13509]
  alpha-D-glucosamine 1-phosphate + acetyl-CoA = N-acetyl-alpha-D-glucosamine 1-phosphate + CoA + H(+) [RHEA:13725]
Member: UDP-3-O-(3-hydroxymyristoyl)glucosamine N-acyltransferase (EC 2.3.1.191). Genes: lpxD (Mar181_2620, F6CY19)
  a UDP-3-O-[(3R)-3-hydroxyacyl]-alpha-D-glucosamine + a (3R)-hydroxyacyl-[ACP] = a UDP-2-N,3-O-bis[(3R)-3-hydroxyacyl]-alpha-D-glucosamine + holo-[ACP] + H(+) [RHEA:53836]
Member: lipid-A-disaccharide synthase (EC 2.4.1.182). Genes: lpxB (Mar181_2617, F6CY16)
  a lipid X + a UDP-2-N,3-O-bis[(3R)-3-hydroxyacyl]-alpha-D-glucosamine = a lipid A disaccharide + UDP + H(+) [RHEA:67828]
